Regulon: ONIVA12G06500 targets
Species: Oryza nivara
Database: PlantRegMap
Method: promoter scan with the factor's binding motif, no further support

Genes with the motif in their promoter (1971):
EPlONIG00000000020, EPlONIG00000000045, EPlONIG00000000051, EPlONIG00000000052, EPlONIG00000000125, EPlONIG00000000160, EPlONIG00000000193, EPlONIG00000000206, EPlONIG00000000215, EPlONIG00000000221, EPlONIG00000000222, EPlONIG00000000257, EPlONIG00000000258, EPlONIG00000000259, EPlONIG00000000288, EPlONIG00000000308, EPlONIG00000000406, EPlONIG00000000420, EPlONIG00000000452, EPlONIG00000000474, EPlONIG00000000505, EPlONIG00000000519, EPlONIG00000000545, EPlONIG00000000639, EPlONIG00000000640,
EPlONIG00000000779, EPlONIG00000000787, EPlONIG00000000802, EPlONIG00000000804, EPlONIG00000000847, EPlONIG00000000899, EPlONIG00000000936, EPlONIG00000000976, EPlONIG00000000985, EPlONIG00000001031, EPlONIG00000001063, EPlONIG00000001117, EPlONIG00000001195, EPlONIG00000001242, EPlONIG00000001246, EPlONIG00000001294, EPlONIG00000001320, EPlONIG00000001333, EPlONIG00000001354, EPlONIG00000001389, EPlONIG00000001391, EPlONIG00000001436, EPlONIG00000001444, EPlONIG00000001449, EPlONIG00000001491,
EPlONIG00000001509, EPlONIG00000001580, EPlONIG00000001641, EPlONIG00000001648, EPlONIG00000001650, EPlONIG00000001681, EPlONIG00000001777, EPlONIG00000001782, EPlONIG00000001889, ONIVA01G00040, ONIVA01G00190, ONIVA01G00260, ONIVA01G00590, ONIVA01G00690, ONIVA01G00730, ONIVA01G00800, ONIVA01G00860, ONIVA01G01170, ONIVA01G01580, ONIVA01G01680, ONIVA01G01720, ONIVA01G01880, ONIVA01G02150, ONIVA01G02400, ONIVA01G02460,
ONIVA01G02580, ONIVA01G02590, ONIVA01G03120, ONIVA01G03140, ONIVA01G03410, ONIVA01G03420, ONIVA01G03530, ONIVA01G03860, ONIVA01G03880, ONIVA01G04470, ONIVA01G04750, ONIVA01G04940, ONIVA01G04970, ONIVA01G05230, ONIVA01G05380, ONIVA01G05400, ONIVA01G05490, ONIVA01G05960, ONIVA01G06510, ONIVA01G06760, ONIVA01G06850, ONIVA01G06980, ONIVA01G07370, ONIVA01G07450, ONIVA01G07550,
ONIVA01G07580, ONIVA01G07610, ONIVA01G07620, ONIVA01G07920, ONIVA01G08270, ONIVA01G08440, ONIVA01G08730, ONIVA01G08970, ONIVA01G09300, ONIVA01G09580, ONIVA01G09820, ONIVA01G10190, ONIVA01G10210, ONIVA01G10850, ONIVA01G11210, ONIVA01G11280, ONIVA01G11420, ONIVA01G11550, ONIVA01G11750, ONIVA01G11780, ONIVA01G11790, ONIVA01G11800, ONIVA01G11830, ONIVA01G12370, ONIVA01G12410,
ONIVA01G12450, ONIVA01G12610, ONIVA01G12760, ONIVA01G12990, ONIVA01G13020, ONIVA01G13220, ONIVA01G13840, ONIVA01G14100, ONIVA01G14140, ONIVA01G14250, ONIVA01G15000, ONIVA01G15260, ONIVA01G15730, ONIVA01G15820, ONIVA01G15900, ONIVA01G15990, ONIVA01G16000, ONIVA01G16080, ONIVA01G16300, ONIVA01G16540, ONIVA01G16720, ONIVA01G16730, ONIVA01G17470, ONIVA01G17770, ONIVA01G17980,
ONIVA01G18030, ONIVA01G18180, ONIVA01G18450, ONIVA01G18530, ONIVA01G19330, ONIVA01G19360, ONIVA01G19380, ONIVA01G19710, ONIVA01G19910, ONIVA01G19980, ONIVA01G20280, ONIVA01G20660, ONIVA01G20830, ONIVA01G20950, ONIVA01G21480, ONIVA01G21500, ONIVA01G21510, ONIVA01G21660, ONIVA01G21670, ONIVA01G21680, ONIVA01G21940, ONIVA01G22000, ONIVA01G22420, ONIVA01G22460, ONIVA01G22690,
ONIVA01G22720, ONIVA01G22860, ONIVA01G23010, ONIVA01G23200, ONIVA01G23600, ONIVA01G24000, ONIVA01G24070, ONIVA01G24080, ONIVA01G24310, ONIVA01G24720, ONIVA01G24790, ONIVA01G24860, ONIVA01G25300, ONIVA01G25350, ONIVA01G25370, ONIVA01G25770, ONIVA01G25950, ONIVA01G26100, ONIVA01G26160, ONIVA01G27100, ONIVA01G27390, ONIVA01G28440, ONIVA01G29800, ONIVA01G29870, ONIVA01G29880,
ONIVA01G30050, ONIVA01G30070, ONIVA01G30080, ONIVA01G30090, ONIVA01G30260, ONIVA01G30350, ONIVA01G30420, ONIVA01G30580, ONIVA01G30590, ONIVA01G31630, ONIVA01G31840, ONIVA01G32040, ONIVA01G32420, ONIVA01G32530, ONIVA01G32660, ONIVA01G32880, ONIVA01G32910, ONIVA01G33870, ONIVA01G34280, ONIVA01G34290, ONIVA01G34590, ONIVA01G34700, ONIVA01G34930, ONIVA01G35090, ONIVA01G35350,
ONIVA01G36560, ONIVA01G36570, ONIVA01G36970, ONIVA01G37020, ONIVA01G37400, ONIVA01G38270, ONIVA01G38520, ONIVA01G39010, ONIVA01G39150, ONIVA01G40310, ONIVA01G40980, ONIVA01G41070, ONIVA01G41110, ONIVA01G41270, ONIVA01G41920, ONIVA01G42040, ONIVA01G42270, ONIVA01G42350, ONIVA01G42710, ONIVA01G42720, ONIVA01G42850, ONIVA01G43170, ONIVA01G43250, ONIVA01G43300, ONIVA01G43490,
ONIVA01G43560, ONIVA01G44000, ONIVA01G45050, ONIVA01G45090, ONIVA01G45220, ONIVA01G45390, ONIVA01G45720, ONIVA01G45790, ONIVA01G46270, ONIVA01G46460, ONIVA01G46550, ONIVA01G46630, ONIVA01G46890, ONIVA01G47100, ONIVA01G47170, ONIVA01G47720, ONIVA01G47800, ONIVA01G48290, ONIVA01G48470, ONIVA01G48600, ONIVA01G48780, ONIVA01G49010, ONIVA01G49150, ONIVA01G49240, ONIVA01G49290,
ONIVA01G49960, ONIVA01G49970, ONIVA01G50460, ONIVA01G50480, ONIVA01G51170, ONIVA01G51180, ONIVA01G51190, ONIVA01G51390, ONIVA01G51410, ONIVA01G51620, ONIVA01G51760, ONIVA01G51960, ONIVA01G52160, ONIVA02G00340, ONIVA02G01420, ONIVA02G01520, ONIVA02G01560, ONIVA02G01920, ONIVA02G02140, ONIVA02G02540, ONIVA02G02920, ONIVA02G03230, ONIVA02G03620, ONIVA02G03720, ONIVA02G03830,
ONIVA02G03930, ONIVA02G04050, ONIVA02G04240, ONIVA02G04250, ONIVA02G04390, ONIVA02G04400, ONIVA02G04430, ONIVA02G04810, ONIVA02G05060, ONIVA02G05200, ONIVA02G05510, ONIVA02G06590, ONIVA02G06730, ONIVA02G06760, ONIVA02G06840, ONIVA02G06890, ONIVA02G07100, ONIVA02G07490, ONIVA02G07850, ONIVA02G08110, ONIVA02G08640, ONIVA02G08650, ONIVA02G09020, ONIVA02G09370, ONIVA02G09440,
ONIVA02G09940, ONIVA02G10170, ONIVA02G10370, ONIVA02G10390, ONIVA02G10540, ONIVA02G10900, ONIVA02G10960, ONIVA02G11530, ONIVA02G11590, ONIVA02G11880, ONIVA02G11920, ONIVA02G11930, ONIVA02G11940, ONIVA02G12230, ONIVA02G12240, ONIVA02G12450, ONIVA02G12470, ONIVA02G12590, ONIVA02G12610, ONIVA02G13120, ONIVA02G14150, ONIVA02G14690, ONIVA02G14890, ONIVA02G15850, ONIVA02G16010,
ONIVA02G16220, ONIVA02G17080, ONIVA02G17350, ONIVA02G17440, ONIVA02G17540, ONIVA02G17610, ONIVA02G17850, ONIVA02G17870, ONIVA02G18060, ONIVA02G18100, ONIVA02G18430, ONIVA02G18690, ONIVA02G18940, ONIVA02G19000, ONIVA02G19030, ONIVA02G19120, ONIVA02G19270, ONIVA02G19400, ONIVA02G19670, ONIVA02G19970, ONIVA02G20470, ONIVA02G20570, ONIVA02G20690, ONIVA02G20700, ONIVA02G20730,
ONIVA02G21010, ONIVA02G21020, ONIVA02G21340, ONIVA02G21370, ONIVA02G21620, ONIVA02G21700, ONIVA02G21830, ONIVA02G21850, ONIVA02G21890, ONIVA02G21980, ONIVA02G22190, ONIVA02G22280, ONIVA02G22400, ONIVA02G22420, ONIVA02G22540, ONIVA02G22920, ONIVA02G22930, ONIVA02G23080, ONIVA02G23560, ONIVA02G23780, ONIVA02G23920, ONIVA02G24040, ONIVA02G24080, ONIVA02G24110, ONIVA02G24220,
ONIVA02G24250, ONIVA02G25220, ONIVA02G25230, ONIVA02G25650, ONIVA02G25690, ONIVA02G25720, ONIVA02G25740, ONIVA02G25820, ONIVA02G25840, ONIVA02G25940, ONIVA02G26020, ONIVA02G27250, ONIVA02G28000, ONIVA02G28540, ONIVA02G28690, ONIVA02G28760, ONIVA02G29070, ONIVA02G29160, ONIVA02G29410, ONIVA02G29430, ONIVA02G29800, ONIVA02G30010, ONIVA02G30640, ONIVA02G30780, ONIVA02G30980,
ONIVA02G31310, ONIVA02G31390, ONIVA02G31490, ONIVA02G31580, ONIVA02G31780, ONIVA02G31800, ONIVA02G31950, ONIVA02G31960, ONIVA02G32000, ONIVA02G32090, ONIVA02G32710, ONIVA02G32930, ONIVA02G33020, ONIVA02G33100, ONIVA02G33110, ONIVA02G33970, ONIVA02G34110, ONIVA02G34590, ONIVA02G35320, ONIVA02G35330, ONIVA02G35470, ONIVA02G36290, ONIVA02G36390, ONIVA02G36650, ONIVA02G36670,
ONIVA02G36680, ONIVA02G37190, ONIVA02G37430, ONIVA02G37570, ONIVA02G37650, ONIVA02G37660, ONIVA02G37860, ONIVA02G38160, ONIVA02G38280, ONIVA02G38380, ONIVA02G38600, ONIVA02G39040, ONIVA02G39140, ONIVA02G39380, ONIVA02G39770, ONIVA02G40370, ONIVA02G40380, ONIVA02G40700, ONIVA02G40710, ONIVA02G40940, ONIVA02G41250, ONIVA03G00140, ONIVA03G00770, ONIVA03G00980, ONIVA03G00990,
ONIVA03G01040, ONIVA03G01340, ONIVA03G01500, ONIVA03G01890, ONIVA03G02440, ONIVA03G02660, ONIVA03G02950, ONIVA03G03200, ONIVA03G03210, ONIVA03G03230, ONIVA03G03800, ONIVA03G03860, ONIVA03G03920, ONIVA03G04110, ONIVA03G04570, ONIVA03G04670, ONIVA03G04830, ONIVA03G05100, ONIVA03G05270, ONIVA03G05320, ONIVA03G05400, ONIVA03G05440, ONIVA03G06080, ONIVA03G06150, ONIVA03G06260,
ONIVA03G06270, ONIVA03G07020, ONIVA03G07130, ONIVA03G07150, ONIVA03G07250, ONIVA03G07430, ONIVA03G07620, ONIVA03G07780, ONIVA03G07790, ONIVA03G07880, ONIVA03G08550, ONIVA03G08720, ONIVA03G09390, ONIVA03G09400, ONIVA03G09520, ONIVA03G09570, ONIVA03G09740, ONIVA03G09750, ONIVA03G09830, ONIVA03G10300, ONIVA03G10310, ONIVA03G10330, ONIVA03G10980, ONIVA03G11010, ONIVA03G11370,
ONIVA03G11560, ONIVA03G11710, ONIVA03G11720, ONIVA03G11820, ONIVA03G11830, ONIVA03G11840, ONIVA03G11880, ONIVA03G12080, ONIVA03G12110, ONIVA03G13320, ONIVA03G13400, ONIVA03G13860, ONIVA03G13920, ONIVA03G14380, ONIVA03G14590, ONIVA03G14600, ONIVA03G14850, ONIVA03G15080, ONIVA03G15410, ONIVA03G15420, ONIVA03G15700, ONIVA03G15750, ONIVA03G15960, ONIVA03G16010, ONIVA03G16180,
ONIVA03G16550, ONIVA03G16730, ONIVA03G16770, ONIVA03G16980, ONIVA03G17080, ONIVA03G17110, ONIVA03G17220, ONIVA03G17690, ONIVA03G17780, ONIVA03G17820, ONIVA03G18420, ONIVA03G18490, ONIVA03G18580, ONIVA03G18650, ONIVA03G18870, ONIVA03G19080, ONIVA03G19130, ONIVA03G19240, ONIVA03G19370, ONIVA03G20050, ONIVA03G20250, ONIVA03G20460, ONIVA03G20710, ONIVA03G20720, ONIVA03G20810,
ONIVA03G20930, ONIVA03G21040, ONIVA03G21590, ONIVA03G21860, ONIVA03G22250, ONIVA03G22430, ONIVA03G22630, ONIVA03G22780, ONIVA03G23170, ONIVA03G23250, ONIVA03G23380, ONIVA03G23420, ONIVA03G23870, ONIVA03G23950, ONIVA03G24500, ONIVA03G25050, ONIVA03G25060, ONIVA03G25080, ONIVA03G25220, ONIVA03G25230, ONIVA03G25550, ONIVA03G25650, ONIVA03G26180, ONIVA03G26350, ONIVA03G26430,
ONIVA03G27270, ONIVA03G27300, ONIVA03G27310, ONIVA03G27450, ONIVA03G27540, ONIVA03G27550, ONIVA03G27680, ONIVA03G27730, ONIVA03G27990, ONIVA03G28190, ONIVA03G28520, ONIVA03G28550, ONIVA03G28790, ONIVA03G28830, ONIVA03G29010, ONIVA03G29020, ONIVA03G29210, ONIVA03G29560, ONIVA03G29930, ONIVA03G29960, ONIVA03G30060, ONIVA03G30210, ONIVA03G30220, ONIVA03G30390, ONIVA03G30420,
ONIVA03G30510, ONIVA03G30630, ONIVA03G30980, ONIVA03G31040, ONIVA03G31170, ONIVA03G31190, ONIVA03G31460, ONIVA03G31540, ONIVA03G31930, ONIVA03G32000, ONIVA03G32280, ONIVA03G32480, ONIVA03G32490, ONIVA03G32520, ONIVA03G33040, ONIVA03G33240, ONIVA03G33280, ONIVA03G33440, ONIVA03G33470, ONIVA03G33490, ONIVA03G33790, ONIVA03G33810, ONIVA03G33840, ONIVA03G34000, ONIVA03G34030,
ONIVA03G34450, ONIVA03G34590, ONIVA03G34780, ONIVA03G35040, ONIVA03G35080, ONIVA03G35200, ONIVA03G35330, ONIVA03G35370, ONIVA03G35380, ONIVA03G35510, ONIVA03G35920, ONIVA03G36190, ONIVA03G36650, ONIVA03G36910, ONIVA03G36940, ONIVA03G37350, ONIVA03G37380, ONIVA03G37730, ONIVA03G37740, ONIVA03G38650, ONIVA03G38690, ONIVA03G38900, ONIVA03G39060, ONIVA03G39070, ONIVA03G39260,
ONIVA03G39310, ONIVA03G39400, ONIVA03G39900, ONIVA03G40210, ONIVA03G40290, ONIVA03G40340, ONIVA03G40460, ONIVA03G40500, ONIVA03G40550, ONIVA03G40560, ONIVA03G40580, ONIVA03G40590, ONIVA03G40810, ONIVA03G40930, ONIVA03G41060, ONIVA03G41630, ONIVA03G41720, ONIVA03G42050, ONIVA03G42380, ONIVA03G42390, ONIVA03G42760, ONIVA03G43170, ONIVA03G43290, ONIVA03G43340, ONIVA03G43410,
ONIVA03G43580, ONIVA03G43630, ONIVA03G43770, ONIVA03G43790, ONIVA03G43900, ONIVA04G00040, ONIVA04G00680, ONIVA04G01490, ONIVA04G01600, ONIVA04G02050, ONIVA04G02290, ONIVA04G03330, ONIVA04G03410, ONIVA04G03560, ONIVA04G03760, ONIVA04G03770, ONIVA04G03790, ONIVA04G04160, ONIVA04G04580, ONIVA04G05320, ONIVA04G05380, ONIVA04G05400, ONIVA04G05940, ONIVA04G06160, ONIVA04G06170,
ONIVA04G06190, ONIVA04G06930, ONIVA04G07030, ONIVA04G07510, ONIVA04G08160, ONIVA04G08240, ONIVA04G08450, ONIVA04G08500, ONIVA04G08650, ONIVA04G08880, ONIVA04G08890, ONIVA04G09230, ONIVA04G09330, ONIVA04G09720, ONIVA04G09820, ONIVA04G09910, ONIVA04G09920, ONIVA04G10080, ONIVA04G10160, ONIVA04G10210, ONIVA04G10220, ONIVA04G10330, ONIVA04G10470, ONIVA04G10810, ONIVA04G11050,
ONIVA04G11070, ONIVA04G11190, ONIVA04G11210, ONIVA04G11420, ONIVA04G11530, ONIVA04G11860, ONIVA04G12130, ONIVA04G12270, ONIVA04G12760, ONIVA04G12820, ONIVA04G12960, ONIVA04G13030, ONIVA04G13720, ONIVA04G14320, ONIVA04G14430, ONIVA04G14450, ONIVA04G14610, ONIVA04G14830, ONIVA04G15270, ONIVA04G15440, ONIVA04G15600, ONIVA04G15610, ONIVA04G15780, ONIVA04G16060, ONIVA04G16720,
ONIVA04G16730, ONIVA04G16780, ONIVA04G16880, ONIVA04G16900, ONIVA04G16910, ONIVA04G17840, ONIVA04G17960, ONIVA04G18030, ONIVA04G18190, ONIVA04G18300, ONIVA04G18550, ONIVA04G18990, ONIVA04G19090, ONIVA04G19300, ONIVA04G19520, ONIVA04G19720, ONIVA04G19780, ONIVA04G20510, ONIVA04G20760, ONIVA04G20920, ONIVA04G20940, ONIVA04G21400, ONIVA04G21580, ONIVA04G21590, ONIVA04G21720,
ONIVA04G21730, ONIVA04G21980, ONIVA04G21990, ONIVA04G22160, ONIVA04G22180, ONIVA04G22380, ONIVA04G22520, ONIVA04G22910, ONIVA04G23390, ONIVA04G23790, ONIVA04G23850, ONIVA04G23930, ONIVA04G24030, ONIVA04G24280, ONIVA04G24330, ONIVA04G24410, ONIVA04G24510, ONIVA04G24780, ONIVA04G25020, ONIVA04G26100, ONIVA04G26190, ONIVA04G26200, ONIVA04G26490, ONIVA04G26570, ONIVA04G26750,
ONIVA04G26760, ONIVA04G27200, ONIVA04G27270, ONIVA04G27550, ONIVA04G27560, ONIVA04G27950, ONIVA04G28110, ONIVA04G28120, ONIVA04G28260, ONIVA04G28310, ONIVA04G28330, ONIVA04G28650, ONIVA05G00380, ONIVA05G00750, ONIVA05G00890, ONIVA05G01040, ONIVA05G01160, ONIVA05G01330, ONIVA05G01640, ONIVA05G01680, ONIVA05G01790, ONIVA05G01820, ONIVA05G01980, ONIVA05G02310, ONIVA05G02420,
ONIVA05G02630, ONIVA05G02650, ONIVA05G02710, ONIVA05G02880, ONIVA05G02890, ONIVA05G03180, ONIVA05G03190, ONIVA05G03250, ONIVA05G03430, ONIVA05G03440, ONIVA05G03580, ONIVA05G03700, ONIVA05G03990, ONIVA05G04170, ONIVA05G04280, ONIVA05G04310, ONIVA05G04420, ONIVA05G04610, ONIVA05G04800, ONIVA05G04910, ONIVA05G05120, ONIVA05G05230, ONIVA05G05240, ONIVA05G05260, ONIVA05G05310,
ONIVA05G05320, ONIVA05G05480, ONIVA05G06330, ONIVA05G06340, ONIVA05G06420, ONIVA05G06690, ONIVA05G07160, ONIVA05G07270, ONIVA05G07410, ONIVA05G07590, ONIVA05G07860, ONIVA05G07980, ONIVA05G08040, ONIVA05G08330, ONIVA05G08450, ONIVA05G08480, ONIVA05G09280, ONIVA05G09370, ONIVA05G09400, ONIVA05G09410, ONIVA05G09560, ONIVA05G09750, ONIVA05G09940, ONIVA05G10210, ONIVA05G10380,
ONIVA05G10720, ONIVA05G11000, ONIVA05G11010, ONIVA05G11370, ONIVA05G11430, ONIVA05G11960, ONIVA05G12260, ONIVA05G12400, ONIVA05G12540, ONIVA05G12550, ONIVA05G12650, ONIVA05G12660, ONIVA05G13020, ONIVA05G13050, ONIVA05G13060, ONIVA05G13070, ONIVA05G13080, ONIVA05G13120, ONIVA05G13200, ONIVA05G13330, ONIVA05G13390, ONIVA05G13720, ONIVA05G13860, ONIVA05G14370, ONIVA05G14470,
ONIVA05G14960, ONIVA05G15410, ONIVA05G15580, ONIVA05G16180, ONIVA05G16370, ONIVA05G16690, ONIVA05G17070, ONIVA05G17670, ONIVA05G17680, ONIVA05G17800, ONIVA05G17850, ONIVA05G17890, ONIVA05G18030, ONIVA05G18040, ONIVA05G18050, ONIVA05G18060, ONIVA05G18080, ONIVA05G18100, ONIVA05G18110, ONIVA05G18270, ONIVA05G18290, ONIVA05G18350, ONIVA05G18670, ONIVA05G19170, ONIVA05G19180,
ONIVA05G19540, ONIVA05G19720, ONIVA05G19740, ONIVA05G19940, ONIVA05G20320, ONIVA05G20630, ONIVA05G20870, ONIVA05G20880, ONIVA05G21160, ONIVA05G21190, ONIVA05G21720, ONIVA05G21750, ONIVA05G21770, ONIVA05G21850, ONIVA05G22070, ONIVA05G22180, ONIVA05G22340, ONIVA05G22450, ONIVA05G22540, ONIVA05G22670, ONIVA05G22850, ONIVA05G23210, ONIVA05G23390, ONIVA05G23410, ONIVA05G23620,
ONIVA05G24300, ONIVA05G24390, ONIVA05G24560, ONIVA05G24730, ONIVA05G24740, ONIVA05G25110, ONIVA05G25260, ONIVA05G25320, ONIVA05G25460, ONIVA05G25890, ONIVA05G25930, ONIVA05G26300, ONIVA05G26340, ONIVA05G26390, ONIVA05G26460, ONIVA05G26580, ONIVA05G27000, ONIVA05G27230, ONIVA05G27240, ONIVA05G27770, ONIVA05G27830, ONIVA05G27880, ONIVA05G27910, ONIVA05G27960, ONIVA05G27990,
ONIVA05G28110, ONIVA05G28150, ONIVA05G28180, ONIVA05G28230, ONIVA05G28530, ONIVA05G28540, ONIVA05G28690, ONIVA05G29570, ONIVA05G29690, ONIVA06G00030, ONIVA06G00120, ONIVA06G00250, ONIVA06G00520, ONIVA06G01380, ONIVA06G01670, ONIVA06G02230, ONIVA06G02410, ONIVA06G02760, ONIVA06G02870, ONIVA06G02880, ONIVA06G02920, ONIVA06G03010, ONIVA06G03530, ONIVA06G03570, ONIVA06G03710,
ONIVA06G03900, ONIVA06G04140, ONIVA06G04150, ONIVA06G04390, ONIVA06G04460, ONIVA06G04550, ONIVA06G04710, ONIVA06G04720, ONIVA06G04730, ONIVA06G05030, ONIVA06G05280, ONIVA06G05430, ONIVA06G05840, ONIVA06G06110, ONIVA06G06150, ONIVA06G06390, ONIVA06G06530, ONIVA06G06670, ONIVA06G07130, ONIVA06G07580, ONIVA06G07810, ONIVA06G07850, ONIVA06G07950, ONIVA06G08020, ONIVA06G08240,
ONIVA06G08400, ONIVA06G08530, ONIVA06G08670, ONIVA06G08810, ONIVA06G08900, ONIVA06G09190, ONIVA06G09250, ONIVA06G09260, ONIVA06G09380, ONIVA06G09470, ONIVA06G09740, ONIVA06G10310, ONIVA06G10650, ONIVA06G10920, ONIVA06G11000, ONIVA06G11090, ONIVA06G11120, ONIVA06G11410, ONIVA06G11440, ONIVA06G11450, ONIVA06G11490, ONIVA06G11510, ONIVA06G11670, ONIVA06G11700, ONIVA06G11980,
ONIVA06G12180, ONIVA06G12630, ONIVA06G12720, ONIVA06G12800, ONIVA06G13250, ONIVA06G13350, ONIVA06G13770, ONIVA06G13910, ONIVA06G14020, ONIVA06G14490, ONIVA06G14920, ONIVA06G14930, ONIVA06G14960, ONIVA06G14980, ONIVA06G15100, ONIVA06G15180, ONIVA06G15220, ONIVA06G15280, ONIVA06G15390, ONIVA06G15570, ONIVA06G15640, ONIVA06G16450, ONIVA06G16630, ONIVA06G17140, ONIVA06G17250,
ONIVA06G17410, ONIVA06G17740, ONIVA06G18080, ONIVA06G18540, ONIVA06G18600, ONIVA06G18620, ONIVA06G18820, ONIVA06G18890, ONIVA06G19000, ONIVA06G19360, ONIVA06G19680, ONIVA06G20730, ONIVA06G20740, ONIVA06G21300, ONIVA06G21400, ONIVA06G21420, ONIVA06G21500, ONIVA06G22020, ONIVA06G22060, ONIVA06G22280, ONIVA06G22320, ONIVA06G22380, ONIVA06G22440, ONIVA06G22500, ONIVA06G22910,
ONIVA06G23100, ONIVA06G23280, ONIVA06G23360, ONIVA06G23410, ONIVA06G23580, ONIVA06G23960, ONIVA06G24020, ONIVA06G24200, ONIVA06G24430, ONIVA06G24680, ONIVA06G25140, ONIVA06G25400, ONIVA06G25500, ONIVA06G25630, ONIVA06G25910, ONIVA06G26210, ONIVA06G26820, ONIVA06G26830, ONIVA06G27110, ONIVA06G27410, ONIVA06G27450, ONIVA06G27530, ONIVA06G27540, ONIVA06G27550, ONIVA06G27570,
ONIVA06G27670, ONIVA06G28050, ONIVA06G28090, ONIVA06G28130, ONIVA06G28210, ONIVA06G28220, ONIVA06G28270, ONIVA06G28440, ONIVA06G29110, ONIVA06G29690, ONIVA06G29800, ONIVA06G29920, ONIVA06G29990, ONIVA06G30100, ONIVA06G30120, ONIVA06G30450, ONIVA06G30560, ONIVA06G30670, ONIVA06G30960, ONIVA06G31070, ONIVA06G31410, ONIVA07G00110, ONIVA07G00140, ONIVA07G00170, ONIVA07G00620,
ONIVA07G00670, ONIVA07G01190, ONIVA07G01310, ONIVA07G01520, ONIVA07G01590, ONIVA07G02050, ONIVA07G02090, ONIVA07G02160, ONIVA07G02190, ONIVA07G02200, ONIVA07G02210, ONIVA07G02520, ONIVA07G02550, ONIVA07G02950, ONIVA07G03010, ONIVA07G03050, ONIVA07G03060, ONIVA07G03110, ONIVA07G03190, ONIVA07G03340, ONIVA07G03550, ONIVA07G03560, ONIVA07G03670, ONIVA07G03740, ONIVA07G03970,
ONIVA07G04040, ONIVA07G04320, ONIVA07G04580, ONIVA07G04810, ONIVA07G04940, ONIVA07G05130, ONIVA07G05290, ONIVA07G05410, ONIVA07G06400, ONIVA07G06540, ONIVA07G06550, ONIVA07G06690, ONIVA07G07020, ONIVA07G07140, ONIVA07G07590, ONIVA07G07630, ONIVA07G07730, ONIVA07G07830, ONIVA07G07850, ONIVA07G08140, ONIVA07G08190, ONIVA07G08520, ONIVA07G08560, ONIVA07G08800, ONIVA07G09180,
ONIVA07G09260, ONIVA07G09280, ONIVA07G09370, ONIVA07G09380, ONIVA07G09430, ONIVA07G09880, ONIVA07G10080, ONIVA07G10270, ONIVA07G10680, ONIVA07G10850, ONIVA07G11130, ONIVA07G11170, ONIVA07G11180, ONIVA07G11420, ONIVA07G11440, ONIVA07G11950, ONIVA07G12030, ONIVA07G12480, ONIVA07G12560, ONIVA07G12590, ONIVA07G12650, ONIVA07G12820, ONIVA07G12990, ONIVA07G13300, ONIVA07G13430,
ONIVA07G13650, ONIVA07G13850, ONIVA07G13960, ONIVA07G14320, ONIVA07G14400, ONIVA07G14810, ONIVA07G14910, ONIVA07G15170, ONIVA07G15230, ONIVA07G15420, ONIVA07G15500, ONIVA07G15550, ONIVA07G15610, ONIVA07G15620, ONIVA07G16070, ONIVA07G16490, ONIVA07G16760, ONIVA07G16970, ONIVA07G17110, ONIVA07G17160, ONIVA07G17170, ONIVA07G17210, ONIVA07G18050, ONIVA07G18230, ONIVA07G18610,
ONIVA07G19000, ONIVA07G19040, ONIVA07G19200, ONIVA07G19650, ONIVA07G19880, ONIVA07G19970, ONIVA07G20220, ONIVA07G20250, ONIVA07G20280, ONIVA07G20310, ONIVA07G20570, ONIVA07G20670, ONIVA07G20680, ONIVA07G20740, ONIVA07G21130, ONIVA07G21180, ONIVA07G21210, ONIVA07G21300, ONIVA07G21660, ONIVA07G21750, ONIVA07G21850, ONIVA07G22330, ONIVA07G22470, ONIVA07G22570, ONIVA07G22780,
ONIVA07G22930, ONIVA07G23060, ONIVA07G23140, ONIVA07G23310, ONIVA07G23400, ONIVA07G23520, ONIVA07G23680, ONIVA07G24020, ONIVA07G24280, ONIVA07G24720, ONIVA07G24740, ONIVA07G24780, ONIVA07G24870, ONIVA07G24890, ONIVA07G25170, ONIVA07G25620, ONIVA07G25750, ONIVA07G26010, ONIVA07G26080, ONIVA07G26100, ONIVA07G26460, ONIVA07G26470, ONIVA07G26830, ONIVA07G27200, ONIVA08G00320,
ONIVA08G01020, ONIVA08G01200, ONIVA08G01360, ONIVA08G01420, ONIVA08G01540, ONIVA08G01580, ONIVA08G01650, ONIVA08G01680, ONIVA08G01840, ONIVA08G02140, ONIVA08G02640, ONIVA08G02650, ONIVA08G02750, ONIVA08G02760, ONIVA08G03010, ONIVA08G03150, ONIVA08G03170, ONIVA08G03180, ONIVA08G03190, ONIVA08G03280, ONIVA08G03450, ONIVA08G03720, ONIVA08G03760, ONIVA08G03790, ONIVA08G03810,
ONIVA08G04880, ONIVA08G04890, ONIVA08G04900, ONIVA08G05060, ONIVA08G05340, ONIVA08G05960, ONIVA08G06060, ONIVA08G06100, ONIVA08G06150, ONIVA08G06440, ONIVA08G06730, ONIVA08G06810, ONIVA08G07010, ONIVA08G07040, ONIVA08G07160, ONIVA08G07290, ONIVA08G07410, ONIVA08G07450, ONIVA08G07840, ONIVA08G07880, ONIVA08G07950, ONIVA08G08090, ONIVA08G08400, ONIVA08G08680, ONIVA08G08770,
ONIVA08G08900, ONIVA08G08910, ONIVA08G08980, ONIVA08G08990, ONIVA08G09010, ONIVA08G09030, ONIVA08G09060, ONIVA08G09110, ONIVA08G09480, ONIVA08G09490, ONIVA08G09600, ONIVA08G09800, ONIVA08G09850, ONIVA08G09920, ONIVA08G09950, ONIVA08G10000, ONIVA08G10210, ONIVA08G10440, ONIVA08G10660, ONIVA08G11120, ONIVA08G11160, ONIVA08G11180, ONIVA08G11430, ONIVA08G12020, ONIVA08G12080,
ONIVA08G12590, ONIVA08G12820, ONIVA08G12900, ONIVA08G13000, ONIVA08G13140, ONIVA08G13750, ONIVA08G13870, ONIVA08G13880, ONIVA08G14120, ONIVA08G14180, ONIVA08G14320, ONIVA08G14680, ONIVA08G14720, ONIVA08G14730, ONIVA08G14760, ONIVA08G14770, ONIVA08G14960, ONIVA08G14970, ONIVA08G14990, ONIVA08G15280, ONIVA08G15340, ONIVA08G15490, ONIVA08G15510, ONIVA08G15520, ONIVA08G15610,
ONIVA08G15630, ONIVA08G15830, ONIVA08G16310, ONIVA08G16350, ONIVA08G16360, ONIVA08G16370, ONIVA08G16430, ONIVA08G16530, ONIVA08G16680, ONIVA08G16800, ONIVA08G17060, ONIVA08G17210, ONIVA08G17480, ONIVA08G17580, ONIVA08G17600, ONIVA08G17990, ONIVA08G18030, ONIVA08G18080, ONIVA08G18140, ONIVA08G18200, ONIVA08G18270, ONIVA08G18730, ONIVA08G18780, ONIVA08G19470, ONIVA08G19500,
ONIVA08G19600, ONIVA08G19740, ONIVA08G19910, ONIVA08G19930, ONIVA08G20240, ONIVA08G20330, ONIVA08G20340, ONIVA08G20600, ONIVA08G20880, ONIVA08G20960, ONIVA08G21130, ONIVA08G21430, ONIVA08G21460, ONIVA08G21490, ONIVA08G21500, ONIVA08G21870, ONIVA08G22230, ONIVA08G22240, ONIVA08G22380, ONIVA08G22390, ONIVA08G22550, ONIVA08G22560, ONIVA08G22630, ONIVA08G23210, ONIVA08G23430,
ONIVA08G23450, ONIVA08G23690, ONIVA08G23810, ONIVA08G24040, ONIVA08G24340, ONIVA08G24400, ONIVA08G24590, ONIVA08G24600, ONIVA08G24950, ONIVA08G24980, ONIVA08G25030, ONIVA08G25040, ONIVA08G25100, ONIVA08G25230, ONIVA08G25260, ONIVA08G25370, ONIVA08G25510, ONIVA08G25720, ONIVA08G25730, ONIVA08G25890, ONIVA08G26320, ONIVA08G26880, ONIVA09G00220, ONIVA09G00260, ONIVA09G00430,
ONIVA09G00590, ONIVA09G01190, ONIVA09G01380, ONIVA09G01510, ONIVA09G01750, ONIVA09G01760, ONIVA09G01930, ONIVA09G02600, ONIVA09G02720, ONIVA09G02880, ONIVA09G03140, ONIVA09G03460, ONIVA09G03480, ONIVA09G03690, ONIVA09G03790, ONIVA09G04280, ONIVA09G04560, ONIVA09G04610, ONIVA09G04760, ONIVA09G04790, ONIVA09G04810, ONIVA09G04820, ONIVA09G04910, ONIVA09G05520, ONIVA09G06110,
ONIVA09G06230, ONIVA09G06330, ONIVA09G06500, ONIVA09G06580, ONIVA09G07010, ONIVA09G07120, ONIVA09G07270, ONIVA09G07470, ONIVA09G07680, ONIVA09G07980, ONIVA09G08380, ONIVA09G08560, ONIVA09G08630, ONIVA09G09260, ONIVA09G09270, ONIVA09G09520, ONIVA09G09960, ONIVA09G10470, ONIVA09G10560, ONIVA09G10680, ONIVA09G10860, ONIVA09G10890, ONIVA09G11600, ONIVA09G11650, ONIVA09G11660,
ONIVA09G11700, ONIVA09G11800, ONIVA09G11810, ONIVA09G11840, ONIVA09G11850, ONIVA09G12300, ONIVA09G12380, ONIVA09G12510, ONIVA09G13190, ONIVA09G13530, ONIVA09G13660, ONIVA09G13730, ONIVA09G13770, ONIVA09G13840, ONIVA09G14080, ONIVA09G14090, ONIVA09G14300, ONIVA09G14310, ONIVA09G14360, ONIVA09G14440, ONIVA09G14730, ONIVA09G14880, ONIVA09G14890, ONIVA09G14990, ONIVA09G15010,
ONIVA09G15040, ONIVA09G15090, ONIVA09G15760, ONIVA09G16160, ONIVA09G16430, ONIVA09G16540, ONIVA09G16830, ONIVA09G16840, ONIVA09G17070, ONIVA09G17130, ONIVA09G17330, ONIVA09G17450, ONIVA09G17580, ONIVA09G17800, ONIVA09G17910, ONIVA09G17990, ONIVA09G18240, ONIVA09G18290, ONIVA09G18330, ONIVA09G18530, ONIVA09G18660, ONIVA09G18720, ONIVA09G18870, ONIVA09G19010, ONIVA09G19080,
ONIVA09G19100, ONIVA09G19110, ONIVA09G19360, ONIVA09G19530, ONIVA09G19540, ONIVA09G20030, ONIVA09G20050, ONIVA09G20140, ONIVA09G20310, ONIVA09G20410, ONIVA09G20750, ONIVA09G20770, ONIVA09G20940, ONIVA10G00050, ONIVA10G00120, ONIVA10G00300, ONIVA10G00340, ONIVA10G00900, ONIVA10G00970, ONIVA10G00980, ONIVA10G01140, ONIVA10G01200, ONIVA10G01270, ONIVA10G01290, ONIVA10G01340,
ONIVA10G01820, ONIVA10G01970, ONIVA10G01980, ONIVA10G02100, ONIVA10G02230, ONIVA10G02820, ONIVA10G02830, ONIVA10G03560, ONIVA10G03870, ONIVA10G04000, ONIVA10G04200, ONIVA10G05320, ONIVA10G05550, ONIVA10G05570, ONIVA10G05660, ONIVA10G05720, ONIVA10G05790, ONIVA10G05800, ONIVA10G05810, ONIVA10G05900, ONIVA10G06040, ONIVA10G06070, ONIVA10G06090, ONIVA10G06140, ONIVA10G06220,
ONIVA10G06450, ONIVA10G06610, ONIVA10G07040, ONIVA10G07170, ONIVA10G07240, ONIVA10G07250, ONIVA10G07270, ONIVA10G07320, ONIVA10G07330, ONIVA10G07470, ONIVA10G08230, ONIVA10G08390, ONIVA10G08460, ONIVA10G08660, ONIVA10G08750, ONIVA10G08800, ONIVA10G09000, ONIVA10G09220, ONIVA10G09410, ONIVA10G09460, ONIVA10G09650, ONIVA10G09710, ONIVA10G09750, ONIVA10G09860, ONIVA10G10070,
ONIVA10G10610, ONIVA10G11010, ONIVA10G11430, ONIVA10G11440, ONIVA10G11600, ONIVA10G12000, ONIVA10G12340, ONIVA10G12370, ONIVA10G12480, ONIVA10G13000, ONIVA10G13070, ONIVA10G13080, ONIVA10G13120, ONIVA10G13150, ONIVA10G13250, ONIVA10G13490, ONIVA10G13500, ONIVA10G14160, ONIVA10G14210, ONIVA10G14700, ONIVA10G15330, ONIVA10G15630, ONIVA10G15700, ONIVA10G15730, ONIVA10G15820,
ONIVA10G16320, ONIVA10G16370, ONIVA10G16520, ONIVA10G16540, ONIVA10G16800, ONIVA10G16850, ONIVA10G16960, ONIVA10G16980, ONIVA10G17040, ONIVA10G17180, ONIVA10G17230, ONIVA10G17470, ONIVA10G17580, ONIVA10G17940, ONIVA10G18150, ONIVA10G18220, ONIVA10G18360, ONIVA10G18510, ONIVA10G18660, ONIVA10G18700, ONIVA10G18810, ONIVA10G18820, ONIVA10G18880, ONIVA10G19010, ONIVA10G19580,
ONIVA10G19630, ONIVA10G19640, ONIVA10G19690, ONIVA10G19860, ONIVA10G19870, ONIVA10G19880, ONIVA10G19890, ONIVA10G20050, ONIVA10G20380, ONIVA10G20550, ONIVA10G20840, ONIVA10G20950, ONIVA10G20960, ONIVA10G21060, ONIVA10G21070, ONIVA10G21170, ONIVA10G21310, ONIVA10G21320, ONIVA10G21430, ONIVA10G21540, ONIVA10G21590, ONIVA10G21600, ONIVA10G21630, ONIVA10G21660, ONIVA10G21710,
ONIVA10G21720, ONIVA10G21800, ONIVA10G21940, ONIVA11G00320, ONIVA11G00470, ONIVA11G00480, ONIVA11G00560, ONIVA11G00580, ONIVA11G00610, ONIVA11G00700, ONIVA11G00710, ONIVA11G00870, ONIVA11G01050, ONIVA11G01220, ONIVA11G01440, ONIVA11G01490, ONIVA11G01560, ONIVA11G01610, ONIVA11G01690, ONIVA11G02060, ONIVA11G02250, ONIVA11G02780, ONIVA11G02970, ONIVA11G03280, ONIVA11G03470,
ONIVA11G03700, ONIVA11G03880, ONIVA11G04040, ONIVA11G04160, ONIVA11G04200, ONIVA11G04340, ONIVA11G04390, ONIVA11G04460, ONIVA11G04980, ONIVA11G05100, ONIVA11G05310, ONIVA11G05420, ONIVA11G05610, ONIVA11G05640, ONIVA11G05990, ONIVA11G06000, ONIVA11G06280, ONIVA11G06720, ONIVA11G06750, ONIVA11G07660, ONIVA11G08030, ONIVA11G08170, ONIVA11G08180, ONIVA11G08300, ONIVA11G08760,
ONIVA11G09050, ONIVA11G09620, ONIVA11G09630, ONIVA11G09750, ONIVA11G10050, ONIVA11G10060, ONIVA11G10430, ONIVA11G10580, ONIVA11G10620, ONIVA11G10990, ONIVA11G11080, ONIVA11G11100, ONIVA11G11120, ONIVA11G11480, ONIVA11G11530, ONIVA11G11600, ONIVA11G11790, ONIVA11G12130, ONIVA11G12340, ONIVA11G12560, ONIVA11G12580, ONIVA11G13000, ONIVA11G13140, ONIVA11G13200, ONIVA11G13560,
ONIVA11G13800, ONIVA11G13850, ONIVA11G14250, ONIVA11G14450, ONIVA11G14520, ONIVA11G14660, ONIVA11G14680, ONIVA11G14760, ONIVA11G14780, ONIVA11G15050, ONIVA11G15080, ONIVA11G15550, ONIVA11G15570, ONIVA11G15740, ONIVA11G15800, ONIVA11G15860, ONIVA11G15920, ONIVA11G15990, ONIVA11G16010, ONIVA11G16060, ONIVA11G16180, ONIVA11G16400, ONIVA11G16580, ONIVA11G16990, ONIVA11G17460,
ONIVA11G17480, ONIVA11G17740, ONIVA11G17850, ONIVA11G18300, ONIVA11G18320, ONIVA11G18400, ONIVA11G18470, ONIVA11G18570, ONIVA11G18820, ONIVA11G18880, ONIVA11G18970, ONIVA11G19360, ONIVA11G19530, ONIVA11G20050, ONIVA11G20280, ONIVA11G20470, ONIVA11G20490, ONIVA11G21180, ONIVA11G21360, ONIVA11G21580, ONIVA11G21800, ONIVA11G21980, ONIVA11G22630, ONIVA11G23110, ONIVA11G23160,
ONIVA11G23270, ONIVA12G00180, ONIVA12G00240, ONIVA12G00350, ONIVA12G00730, ONIVA12G00830, ONIVA12G01020, ONIVA12G01380, ONIVA12G01670, ONIVA12G01830, ONIVA12G01950, ONIVA12G02150, ONIVA12G02250, ONIVA12G02260, ONIVA12G02380, ONIVA12G02560, ONIVA12G02690, ONIVA12G03150, ONIVA12G03470, ONIVA12G03480, ONIVA12G03690, ONIVA12G03770, ONIVA12G04030, ONIVA12G04040, ONIVA12G04240,
ONIVA12G04370, ONIVA12G04430, ONIVA12G04440, ONIVA12G04610, ONIVA12G04620, ONIVA12G04700, ONIVA12G05110, ONIVA12G05240, ONIVA12G05500, ONIVA12G05750, ONIVA12G05810, ONIVA12G05820, ONIVA12G05870, ONIVA12G05880, ONIVA12G06170, ONIVA12G06460, ONIVA12G06470, ONIVA12G06620, ONIVA12G06740, ONIVA12G06840, ONIVA12G07090, ONIVA12G07140, ONIVA12G07610, ONIVA12G08220, ONIVA12G08970,
ONIVA12G09480, ONIVA12G09620, ONIVA12G09850, ONIVA12G09900, ONIVA12G10610, ONIVA12G10780, ONIVA12G11490, ONIVA12G11570, ONIVA12G11800, ONIVA12G12090, ONIVA12G12150, ONIVA12G12770, ONIVA12G12980, ONIVA12G13770, ONIVA12G13920, ONIVA12G13960, ONIVA12G14310, ONIVA12G14400, ONIVA12G14450, ONIVA12G14590, ONIVA12G14800, ONIVA12G14910, ONIVA12G14970, ONIVA12G15060, ONIVA12G15120,
ONIVA12G15230, ONIVA12G15310, ONIVA12G15420, ONIVA12G15430, ONIVA12G15540, ONIVA12G15760, ONIVA12G15790, ONIVA12G16100, ONIVA12G16130, ONIVA12G16280, ONIVA12G16380, ONIVA12G16600, ONIVA12G16690, ONIVA12G17010, ONIVA12G17110, ONIVA12G17320, ONIVA12G17360, ONIVA12G17400, ONIVA12G17680, ONIVA12G17720, ONIVA12G17880
